Malonyl-CoA biosynthesis in Akanthomyces lecanii RCEF 1005

Class: Lipid metabolism. Proteins placed by automatic annotation (unreviewed entries).

Sub-pathway: malonyl-CoA from acetyl-CoA
Step 1 of 1: biotin carboxylase (EC 6.3.4.14); acetyl-CoA carboxylase (EC 6.4.1.2). Genes: LEL_08933 (A0A168CRH4)
  N(6)-biotinyl-L-lysyl-[protein] + hydrogencarbonate + ATP = N(6)-carboxybiotinyl-L-lysyl-[protein] + ADP + phosphate + H(+) [RHEA:13501]
  hydrogencarbonate + acetyl-CoA + ATP = malonyl-CoA + ADP + phosphate + H(+) [RHEA:11308]
